Protein biosynthesis > ribosome biogenesis > large ribosomal subunit (LSU) > LSU processome > pre-60S ribosomal subunit nuclear assembly > assembly factor (NSA1)
Physcomitrium patens, MapMan bin assignment (MapMan store resource 542)

Identifier: 17.1.2.2.1.3
Parent bin: Protein biosynthesis > ribosome biogenesis > large ribosomal subunit (LSU) > LSU processome > pre-60S ribosomal subunit nuclear assembly

Genes assigned to this bin (1):
- pp3c13_24500v3.1
